MapMan bin: Cell wall organisation > cellulose > cellulose synthase complex (CSC) > microtubule-dependent CSC insertion > microtubule-interacting protein (CC)
Species: Digitaria exilis
Database: MapMan bin assignment (PLAZA 5.0)
Identifier: 21.1.1.4.1
Parent bin: Cell wall organisation > cellulose > cellulose synthase complex (CSC) > microtubule-dependent CSC insertion

Genes assigned to this bin (4):
- Dexi7A01G0006540
- Dexi7A01G0024010
- Dexi7B01G0007470
- Dexi7B01G0024560
